Organism: Muriicola soli. Proteins placed by automatic annotation (unreviewed entries).

Sub-pathway: L-histidine from 5-phospho-alpha-D-ribose 1-diphosphate
Step 1 of 9: ATP phosphoribosyltransferase (EC 2.4.2.17). Genes: hisG (EQY75_06560, A0A411E9H9)
  1-(5-phospho-beta-D-ribosyl)-ATP + diphosphate = 5-phospho-alpha-D-ribose 1-diphosphate + ATP [RHEA:18473]
Step 3 of 9: phosphoribosyl-AMP cyclohydrolase (EC 3.5.4.19); phosphoribosyl-ATP diphosphatase (EC 3.6.1.31). Genes: hisI (EQY75_06520, A0A411E9S7)
  1-(5-phospho-beta-D-ribosyl)-5'-AMP + H2O = 1-(5-phospho-beta-D-ribosyl)-5-[(5-phospho-beta-D-ribosylamino)methylideneamino]imidazole-4-carboxamide [RHEA:20049]
  1-(5-phospho-beta-D-ribosyl)-ATP + H2O = 1-(5-phospho-beta-D-ribosyl)-5'-AMP + diphosphate + H(+) [RHEA:22828]
Step 4 of 9: 1-(5-phosphoribosyl)-5-[(5-phosphoribosylamino)methylideneamino]imidazole-4-carboxamide isomerase (EC 5.3.1.16). Genes: hisA (EQY75_06535, A0A411E9J4)
  1-(5-phospho-beta-D-ribosyl)-5-[(5-phospho-beta-D-ribosylamino)methylideneamino]imidazole-4-carboxamide = 5-[(5-phospho-1-deoxy-D-ribulos-1-ylimino)methylamino]-1-(5-phospho-beta-D-ribosyl)imidazole-4-carboxamide [RHEA:15469]
Step 5 of 9: imidazole glycerol-phosphate synthase (EC 4.3.2.10). Genes: hisF (EQY75_06525, A0A411E916)
  5-[(5-phospho-1-deoxy-D-ribulos-1-ylimino)methylamino]-1-(5-phospho-beta-D-ribosyl)imidazole-4-carboxamide + L-glutamine = D-erythro-1-(imidazol-4-yl)glycerol 3-phosphate + 5-amino-1-(5-phospho-beta-D-ribosyl)imidazole-4-carboxamide + L-glutamate + H(+) [RHEA:24793]
Step 5 of 9: imidazole glycerol-phosphate synthase (EC 4.3.2.10); glutaminase (EC 3.5.1.2). Genes: hisH (EQY75_06540, A0A411E9K2)
  5-[(5-phospho-1-deoxy-D-ribulos-1-ylimino)methylamino]-1-(5-phospho-beta-D-ribosyl)imidazole-4-carboxamide + L-glutamine = D-erythro-1-(imidazol-4-yl)glycerol 3-phosphate + 5-amino-1-(5-phospho-beta-D-ribosyl)imidazole-4-carboxamide + L-glutamate + H(+) [RHEA:24793]
  L-glutamine + H2O = L-glutamate + NH4(+) [RHEA:15889]
Step 6 of 9: imidazoleglycerol-phosphate dehydratase (EC 4.2.1.19); histidinol-phosphatase (EC 3.1.3.15). Genes: hisB (EQY75_06545, A0A411E906)
  D-erythro-1-(imidazol-4-yl)glycerol 3-phosphate = 3-(imidazol-4-yl)-2-oxopropyl phosphate + H2O [RHEA:11040]
  L-histidinol phosphate + H2O = L-histidinol + phosphate [RHEA:14465]
Step 7 of 9: histidinol-phosphate transaminase (EC 2.6.1.9). Genes: hisC (EQY75_06550, A0A411EDC2)
  L-histidinol phosphate + 2-oxoglutarate = 3-(imidazol-4-yl)-2-oxopropyl phosphate + L-glutamate [RHEA:23744]
Step 9 of 9: histidinol dehydrogenase (EC 1.1.1.23). Genes: hisD (EQY75_06555, A0A411E924)
  L-histidinol + 2 NAD(+) + H2O = L-histidine + 2 NADH + 3 H(+) [RHEA:20641]

Pathway: L-histidine biosynthesis (amino-acid biosynthesis) in Muriicola soli.
